L-lysine biosynthesis via DAP pathway in Porphyromonas gingivalis W83

Class: Amino-acid biosynthesis. Proteins placed by automatic annotation (unreviewed entries).

Sub-pathway: (S)-tetrahydrodipicolinate from L-aspartate
Step 1 of 4: aspartate kinase (EC 2.7.2.4). Genes: lysC (PG_2189, Q7MT13)
  L-aspartate + ATP = 4-phospho-L-aspartate + ADP [RHEA:23776]
Step 2 of 4: aspartate-semialdehyde dehydrogenase (EC 1.2.1.11). Genes: asd (PG_0571, Q7MWN2)
  L-aspartate 4-semialdehyde + phosphate + NADP(+) = 4-phospho-L-aspartate + NADPH + H(+) [RHEA:24284]
Step 3 of 4: 4-hydroxy-tetrahydrodipicolinate synthase (EC 4.3.3.7). Genes: dapA (PG_2052, Q7MTB9)
  L-aspartate 4-semialdehyde + pyruvate = (2S,4S)-4-hydroxy-2,3,4,5-tetrahydrodipicolinate + H2O + H(+) [RHEA:34171]

Sub-pathway: DL-2,6-diaminopimelate from (S)-tetrahydrodipicolinate
Step 1 of 1: diaminopimelate dehydrogenase (EC 1.4.1.16). Genes: PG_0806 (Q7MW40)
  meso-2,6-diaminopimelate + NADP(+) + H2O = (S)-2-amino-6-oxoheptanedioate + NH4(+) + NADPH + H(+) [RHEA:13561]

Sub-pathway: L-lysine from DL-2,6-diaminopimelate
Step 1 of 1: diaminopimelate decarboxylase (EC 4.1.1.20). Genes: lysA (PG_2188, Q7MT14)
  meso-2,6-diaminopimelate + H(+) = L-lysine + CO2 [RHEA:15101]
